# Carbapenem biosynthesis - Tsukamurella paurometabola
KEGG pathway tpr00332
Organism: Tsukamurella paurometabola (Prokaryotes > Bacteria > Actinomycetota > Tsukamurella)
The steps and any description are KEGG's general ones. This genome's genes are matched to them by orthology.
Class: Metabolism > Biosynthesis of other secondary metabolites

Reactions
  L-Glutamate => L-Glutamyl 5-phosphate. ATP + L-Glutamate <=> ADP + L-Glutamyl 5-phosphate (R00239, EC 2.7.2.11). Catalysed by glutamate 5-kinase: Tpau_1476.
  L-Glutamyl 5-phosphate => L-Glutamate 5-semialdehyde. L-Glutamate 5-semialdehyde + Orthophosphate + NADP+ <=> L-Glutamyl 5-phosphate + NADPH + H+ (R03313, EC 1.2.1.41). Catalysed by glutamate-5-semialdehyde dehydrogenase: Tpau_2813.
